Pathway: Glycosphingolipid biosynthesis - globo and isoglobo series - Brassica oleracea (wild cabbage)
KEGG pathway boe00603
Organism: Brassica oleracea (wild cabbage) (Eukaryotes > Plants > Eudicots > Mustard family)
Genes are placed on KEGG's reference pathway by orthology. The organism may not use every step.
Class: Metabolism > Glycan biosynthesis and metabolism

Reactions
Lactosylceramide => Globotriaosylceramide. UDP-D-galactose + Lactosylceramide <=> UDP + Globotriaosylceramide (R05960, EC 2.4.1.228). Catalysed by lactosylceramide 4-alpha-galactosyltransferase: 106292917, 106297793, 106316533, 106317240, 106328068, 106338355, 106339612, 106341154.
Globotriaosylceramide => Lactosylceramide. H2O + Globotriaosylceramide <=> D-Galactose + Lactosylceramide (R05961, EC 3.2.1.22). Catalysed by alpha-galactosidase: 106297579, 106312208, 106326722, 106327837, 106328866, 106331447.
Globoside => Globotriaosylceramide. H2O + Globoside <=> N-Acetyl-D-galactosamine + Globotriaosylceramide (R05963, EC 3.2.1.52). Catalysed by hexosaminidase: 106296416, 106312424, 106336787.
Globoside => IV4-alpha-Gal-Gb4Cer. UDP-D-galactose + Globoside <=> UDP + IV4-alpha-Gal-Gb4Cer (R11376, EC 2.4.1.228). Catalysed by lactosylceramide 4-alpha-galactosyltransferase: 106292917, 106297793, 106316533, 106317240, 106328068, 106338355, 106339612, 106341154.
NORint => NOR2 antigen. UDP-D-galactose + NORint <=> UDP + NOR2 antigen (R11377, EC 2.4.1.228). Catalysed by lactosylceramide 4-alpha-galactosyltransferase: 106292917, 106297793, 106316533, 106317240, 106328068, 106338355, 106339612, 106341154.
